DNA damage response > base excision repair (BER) > flap structure-specific endonuclease (FEN1)
Chenopodium quinoa, MapMan bin assignment (PLAZA 5.0)

Identifier: 14.5.8
Parent bin: DNA damage response > base excision repair (BER)

Genes assigned to this bin (2):
- AUR62017868
- LOC110681967 (flap endonuclease 1)
